Nitrate reduction (assimilation) in Nonomuraea jabiensis

Class: Nitrogen metabolism. Proteins placed by automatic annotation (unreviewed entries).

Member: assimilatory sulfite reductase (ferredoxin) (EC 1.8.7.1). Genes: HD596_011879 (A0A7W9GK20)
  hydrogen sulfide + 6 oxidized [2Fe-2S]-[ferredoxin] + 3 H2O = sulfite + 6 reduced [2Fe-2S]-[ferredoxin] + 7 H(+) [RHEA:23132]
